# Biosynthesis of unsaturated fatty acids - Saliniradius amylolyticus
KEGG pathway salh01040
Organism: Saliniradius amylolyticus (Prokaryotes > Bacteria > other Gammaproteobacteria > Saliniradius)
Projected from a reference pathway through KEGG orthologs, so not all of it need apply to this organism.
Class: Metabolism > Lipid metabolism

Reactions:
  Palmitoyl-CoA => Hexadecanoic acid. Palmitoyl-CoA + H2O <=> CoA + Hexadecanoic acid (R01274, EC 3.1.2.2, 3.1.2.20, 3.1.2.-). Catalysed by acyl-CoA thioesterase I: tesA (HMF8227_01216); acyl-CoA thioesterase II: tesB (HMF8227_01403).
  Stearoyl-CoA => Oleoyl-CoA. Stearoyl-CoA + 2 Ferrocytochrome b5 + Oxygen + 2 H+ <=> Oleoyl-CoA + 2 Ferricytochrome b5 + 2 H2O (R02222, EC 1.14.19.1). Catalysed by stearoyl-CoA desaturase (Delta-9 desaturase): desC (HMF8227_02023).
  Palmitoyl-CoA => Palmitoleoyl-CoA. Palmitoyl-CoA + 2 Ferrocytochrome b5 + Oxygen + 2 H+ <=> Palmitoleoyl-CoA + 2 Ferricytochrome b5 + 2 H2O (R12173, EC 1.14.19.1). Catalysed by stearoyl-CoA desaturase (Delta-9 desaturase): desC.
